Organism: Campylobacter sputorum subsp. sputorum. Proteins placed by automatic annotation (unreviewed entries).

Sub-pathway: (R)-pantoate from 3-methyl-2-oxobutanoate
Step 1 of 2: 3-methyl-2-oxobutanoate hydroxymethyltransferase (EC 2.1.2.11). Genes: panB (NCTC12475_00046, A0A381DGP8)
  (6R)-5,10-methylene-5,6,7,8-tetrahydrofolate + 3-methyl-2-oxobutanoate + H2O = 2-dehydropantoate + (6S)-5,6,7,8-tetrahydrofolate [RHEA:11824]

Sub-pathway: beta-alanine from L-aspartate
Step 1 of 1: aspartate 1-decarboxylase (EC 4.1.1.11). Genes: panD (NCTC12475_01103, A0A381DJL8)
  L-aspartate + H(+) = beta-alanine + CO2 [RHEA:19497]

Sub-pathway: (R)-pantothenate from (R)-pantoate and beta-alanine
Step 1 of 1: pantoate--beta-alanine ligase (AMP-forming) (EC 6.3.2.1). Genes: panC (NCTC12475_00596, A0A381DIA4)
  (R)-pantoate + beta-alanine + ATP = (R)-pantothenate + AMP + diphosphate + H(+) [RHEA:10912]

Pathway: (R)-pantothenate biosynthesis (cofactor biosynthesis) in Campylobacter sputorum subsp. sputorum.
